Oxidative phosphorylation in Sphingomonas spermidinifaciens

Class: Energy metabolism. Proteins placed by automatic annotation (unreviewed entries).

Member: cytochrome-c oxidase (EC 7.1.1.9). Genes: ctaD (COC42_17025, A0A2A4B058), ctaD (COC42_08845, A0A2A4B581), ctaD (COC42_01675, A0A2A4B684)
  4 Fe(II)-[cytochrome c] + O2 + 8 H(+)(in) = 4 Fe(III)-[cytochrome c] + 2 H2O + 4 H(+)(out) [RHEA:11436]
